Sphingolipid metabolism in Aquilegia coerulea

Class: Lipid metabolism. Proteins placed by automatic annotation (unreviewed entries).

Member: serine C-palmitoyltransferase (EC 2.3.1.50). Genes: AQUCO_02100003v1 (A0A2G5DED6), AQUCO_00500227v1 (A0A2G5EQW9)
  L-serine + hexadecanoyl-CoA + H(+) = 3-oxosphinganine + CO2 + CoA [RHEA:14761]
Other members. Genes: AQUCO_00100241v1 (A0A2G5F9E3)
